# Vesicle trafficking > post-Golgi trafficking > clathrin coated vesicle (CCV) machinery > CCV accessory factor activities > clathrin assembly protein (PICALM9)

Organism: Gossypium hirsutum
Source: MapMan bin assignment (PLAZA 5.0)

Genes assigned to this bin (7):
- Gohir.A01G143000
- Gohir.A03G113266
- Gohir.A04G143700
- Gohir.D01G134900
- Gohir.D02G137600
- Gohir.D04G188000
- Gohir.D05G308866

Identifier: 22.3.1.8.5
Parent bin: Vesicle trafficking > post-Golgi trafficking > clathrin coated vesicle (CCV) machinery > CCV accessory factor activities
